Malonyl-CoA biosynthesis in Glossina brevipalpis

Class: Lipid metabolism. Proteins placed by automatic annotation (unreviewed entries).

Sub-pathway: malonyl-CoA from acetyl-CoA
Step 1 of 1: biotin carboxylase (EC 6.3.4.14); acetyl-CoA carboxylase (EC 6.4.1.2). Genes: GBRI043142 (A0A1A9X3P0)
  N(6)-biotinyl-L-lysyl-[protein] + hydrogencarbonate + ATP = N(6)-carboxybiotinyl-L-lysyl-[protein] + ADP + phosphate + H(+) [RHEA:13501]
  hydrogencarbonate + acetyl-CoA + ATP = malonyl-CoA + ADP + phosphate + H(+) [RHEA:11308]
